Target: KDELR2
Organism: Homo sapiens
Evidence: text mining, prediction, high-throughput screens or automatic expansion of pathway diagrams; not curated as such by hand
Identifier: P33947
Protein name: ER lumen protein-retaining receptor 2

Text-mined or predicted regulation:
1. Transcription factors without a cited paper, each regulates transcription of KDELR2: BMAL1 [ReMap, DoRothEA confidence D]; CEBPA, CTCF, E2F1, E2F4, EGR1, ETS1, FOS, FOXA1, GATA3, HNF4A, TFAP2C [PAZAR, DoRothEA confidence D]

Intercellular roles and location: intracellular, receptor, transmembrane